L-ascorbate biosynthesis via UDP-alpha-D-glucuronate pathway in Ursus maritimus

Class: Cofactor biosynthesis. Proteins placed by automatic annotation (unreviewed entries).

Sub-pathway: L-ascorbate from UDP-alpha-D-glucuronate
Step 4 of 4: L-gulonolactone oxidase (EC 1.1.3.8). Genes: LOC103675989 (A0A8M1FHA1)
  L-gulono-1,4-lactone + O2 = L-ascorbate + H2O2 + H(+) [RHEA:32363]
